# Phenylalanine metabolism - Aspergillus luchuensis
KEGG pathway aluc00360
Organism: Aspergillus luchuensis (Eukaryotes > Fungi > Ascomycetes > Eurotiomycetes)
Derived from the reference map by orthology, which does not show that the pathway is active here.
Class: Metabolism > Amino acid metabolism

[Reactions]
(3S)-3-Hydroxyadipyl-CoA => 3-Oxoadipyl-CoA. (3S)-3-Hydroxyadipyl-CoA + NAD+ <=> 3-Oxoadipyl-CoA + NADH + H+ (R06941, EC 1.1.1.157). Catalysed by 3-hydroxybutyryl-CoA dehydrogenase: AKAW2_40731A.
Phenylacetic acid => 2-Hydroxyphenylacetate. Phenylacetic acid + [Reduced NADPH---hemoprotein reductase] + Oxygen <=> 2-Hydroxyphenylacetate + [Oxidized NADPH---hemoprotein reductase] + H2O (R05487, EC 1.14.14.54). Catalysed by phenylacetate 2-hydroxylase: AKAW2_60307S, AKAW2_60829S, AKAW2_70076A.
Phenylpyruvate <=> L-Phenylalanine. L-Phenylalanine + 2-Oxoglutarate <=> Phenylpyruvate + L-Glutamate (R00694, EC 2.6.1.1, 2.6.1.5, 2.6.1.57, 2.6.1.9). Catalysed by histidinol-phosphate aminotransferase: HIS5 (AKAW2_10421A); aromatic amino acid aminotransferase I / 2-aminoadipate transaminase: ARO8_1 (AKAW2_21160S), AKAW2_21604S; aspartate aminotransferase, cytoplasmic: AKAW2_40299A, AKAW2_61150S, AAT2 (AKAW2_70466A); aspartate aminotransferase, mitochondrial: GOT2 (AKAW2_30346A).
Phenylpyruvate => 2-Hydroxyphenylacetate. Phenylpyruvate + Oxygen <=> 2-Hydroxyphenylacetate + CO2 (R01372, EC 1.13.11.27). Catalysed by 4-hydroxyphenylpyruvate dioxygenase: AKAW2_51157S, AKAW2_80192S, AKAW2_11966A.
2-Phenylacetamide => Phenylacetic acid. 2-Phenylacetamide + H2O <=> Phenylacetic acid + Ammonia (R02540, EC 3.5.1.4). Catalysed by amidase: AMD2_1 (AKAW2_40084A), AKAW2_40438A, AKAW2_40759A, AKAW2_41092S, AKAW2_50952S, AKAW2_51721A, AKAW2_60656S, AKAW2_70593A, AMD2_2 (AKAW2_80278S), AKAW2_11796S, AKAW2_21586S, AKAW2_10027S.
L-Phenylalanine => trans-Cinnamate. L-Phenylalanine <=> trans-Cinnamate + Ammonia (R00697, EC 4.3.1.24). Catalysed by phenylalanine ammonia-lyase: AKAW2_50697S, AKAW2_51436S, AKAW2_51617S.
L-Phenylalanine => 2-Phenylacetamide. L-Phenylalanine + Oxygen <=> 2-Phenylacetamide + CO2 (R00698, EC 1.11.1.21). Catalysed by catalase-peroxidase: AKAW2_20372S.
L-Phenylalanine => Phenethylamine. L-Phenylalanine <=> Phenethylamine + CO2 (R00699, EC 4.1.1.28). Catalysed by aromatic-L-amino-acid/L-tryptophan decarboxylase: AKAW2_20388S.
Phenethylamine <=> Phenylacetaldehyde. Phenethylamine + Oxygen + H2O <=> Phenylacetaldehyde + Ammonia + Hydrogen peroxide (R02613, EC 1.4.3.21, 1.4.3.4). Catalysed by monoamine oxidase: AKAW2_50651S, AKAW2_60912A, AKAW2_61322S, AKAW2_20373S; primary-amine oxidase: AKAW2_40133A, AKAW2_60894A, AKAW2_10048S, AKAW2_10922S, CAO1 (AKAW2_70961A), AKAW2_11606S, AKAW2_20138A, AKAW2_30128A.
